One subsystem of AGORA2 Klebsiella variicola KV321 ZB100000, a genome-scale metabolic model of Klebsiella variicola KV321 ZB100000, version 2.01: 11 reactions and 13 genes.
Reactions are grouped by the subsystem they have in other AGORA2 strains.

1. galactonate dehydratase, EC 4.2.1.6
   D-Galactonate -> 2-Dehydro-3-deoxy-D-galactonate + H2O  (cytoplasm)
   Genes: A4A81_RS09405

2. 2-dehydro-3-deoxygalactonokinase, EC 2.7.1.58
   2-Dehydro-3-deoxy-D-galactonate + ATP -> 2-Dehydro-3-deoxy-D-galactonate 6-phosphate + ADP + H+  (cytoplasm)
   Genes: A4A81_RS09395

3. 2-dehydro-3-deoxy-6-phosphogalactonate aldolase, EC 4.1.2.21
   2-Dehydro-3-deoxy-D-galactonate 6-phosphate <-> Glyceraldehyde 3-phosphate + Pyruvate  (cytoplasm)
   Genes: A4A81_RS09400

4. Tagatose-bisphosphate aldolase, EC 4.1.2.40
   D-Tagatose 1,6-biphosphate <-> Dihydroxyacetone phosphate + Glyceraldehyde 3-phosphate  (cytoplasm)
   Genes: A4A81_RS25080

5. Galactitol-1-phosphate dehydrogenase, EC 1.1.1.251
   Galactitol 1-phosphate + NAD+ <-> H+ + NADH + D-Tagatose 6-phosphate  (cytoplasm)
   Genes: A4A81_RS06800

6. b-galactosidase, EC 3.2.1.23
   H2O + Lactose -> D-Galactose + D-glucose  (cytoplasm)
   Genes: A4A81_RS18390 or A4A81_RS02725 or A4A81_RS11215

7. Galactokinase, EC 2.7.1.6
   ATP + D-Galactose -> ADP + D-galactopyranose 1-phosphate + H+  (cytoplasm)
   Genes: A4A81_RS19630

8. Galactose-1-Phosphate Uridylyltransferase, EC 2.7.7.10, 2.7.7.64
   D-galactopyranose 1-phosphate + H+ + UTP <-> Diphosphate + UDP-D-galactose(2-)  (cytoplasm)
   Genes: A4A81_RS19625

9. UDPglucose 4-Epimerase, EC 5.1.3.2
   UDPglucose <-> UDP-D-galactose(2-)  (cytoplasm)
   Genes: A4A81_RS19620

10. UDPglucose-Hexose-1-Phosphate Uridylyltransferase, EC 2.7.7.12
   D-galactopyranose 1-phosphate + UDPglucose <-> D-Glucose 1-phosphate + UDP-D-galactose(2-)  (cytoplasm)

11. UTP-Glucose-1-Phosphate Uridylyltransferase, EC 2.7.7.9
   D-Glucose 1-phosphate + H+ + UTP <-> Diphosphate + UDPglucose  (cytoplasm)
   Genes: A4A81_RS09750 or A4A81_RS07955

Subsystem: Galactose metabolism